Glycerol degradation via glycerol kinase pathway in Alteromonas profundi

Class: Polyol metabolism. Proteins placed by automatic annotation (unreviewed entries).

Sub-pathway: sn-glycerol 3-phosphate from glycerol
Step 1 of 1: glycerol kinase (EC 2.7.1.30). Genes: glpK (GTH32_04015, A0A7X5RKG0)
  glycerol + ATP = sn-glycerol 3-phosphate + ADP + H(+) [RHEA:21644]
